Organism: Listeria grayi DSM 20601. Proteins placed by automatic annotation (unreviewed entries).

Member: thymidylate synthase (EC 2.1.1.45). Genes: thyA (HMPREF0556_11151, D7UY40)
  dUMP + (6R)-5,10-methylene-5,6,7,8-tetrahydrofolate = 7,8-dihydrofolate + dTMP [RHEA:12104]

Pathway: dTTP biosynthesis (pyrimidine metabolism) in Listeria grayi DSM 20601.
